Glutathione metabolism - Candidatus Phaeomarinibacter ectocarpi
KEGG pathway pect00480
Organism: Candidatus Phaeomarinibacter ectocarpi (Prokaryotes > Bacteria > Alphaproteobacteria > Phaeomarinibacter)
The steps and any description are KEGG's general ones. This genome's genes are matched to them by orthology.
Only part of this genome's gene assignments is listed here.
Class: Metabolism > Metabolism of other amino acids

Glutathione biosynthesis, glutamate => glutathione (module M00118, complete in this genome)
Step 1: L-Glutamate => gamma-L-Glutamyl-L-cysteine. ATP + L-Glutamate + L-Cysteine <=> ADP + Orthophosphate + gamma-L-Glutamyl-L-cysteine (R00894, EC 6.3.2.2). Catalysed by glutamate---cysteine ligase: BN1012_Phect2206; glutamate---cysteine ligase / carboxylate-amine ligase: BN1012_Phect747.
Step 2: gamma-L-Glutamyl-L-cysteine => Glutathione. ATP + gamma-L-Glutamyl-L-cysteine + Glycine <=> ADP + Orthophosphate + Glutathione (R00497, EC 6.3.2.3). Catalysed by glutathione synthase: BN1012_Phect1609.

Further reactions
5-Oxoproline => L-Glutamate. ATP + 5-Oxoproline + 2 H2O <=> ADP + Orthophosphate + L-Glutamate (R00251, EC 3.5.2.9). Catalysed by 5-oxoprolinase (ATP-hydrolysing): BN1012_Phect480.
NADPH + Glutathione disulfide => NADP+ + Glutathione. 2 Glutathione + NADP+ <=> Glutathione disulfide + NADPH + H+ (R00115, EC 1.8.1.7). Catalysed by glutathione reductase (NADPH): BN1012_Phect2544.
Glutathione => Glutathione disulfide. Hydrogen peroxide + 2 Glutathione <=> Glutathione disulfide + 2 H2O (R00274, EC 1.11.1.9). Catalysed by glutathione peroxidase: BN1012_Phect2159.
Glutathione => Cys-Gly + L-Glutamate. Glutathione + H2O <=> Cys-Gly + L-Glutamate (R00494, EC 3.4.19.13). Catalysed by gamma-glutamyltranspeptidase / glutathione hydrolase: BN1012_Phect1070, BN1012_Phect1865, BN1012_Phect2700, BN1012_Phect45.
Cys-Gly => Glycine + L-Cysteine. Cys-Gly + H2O <=> L-Cysteine + Glycine (R00899, EC 3.4.11.1, 3.4.11.2). Catalysed by leucyl aminopeptidase: BN1012_Phect1688, BN1012_Phect2674; aminopeptidase N: CDO60715.1.
Glutathione + L-Amino acid => (5-L-Glutamyl)-L-amino acid + Cys-Gly. Glutathione + L-Amino acid <=> Cys-Gly + (5-L-Glutamyl)-L-amino acid (R01262, EC 2.3.2.2). Catalysed by gamma-glutamyltranspeptidase / glutathione hydrolase: BN1012_Phect1070, BN1012_Phect1865, BN1012_Phect2700, BN1012_Phect45.
RX + Glutathione => R-S-Glutathione. RX + Glutathione <=> Halide + R-S-Glutathione (R03522, EC 2.5.1.18). Catalysed by glutathione S-transferase: BN1012_Phect1000, BN1012_Phect1486, BN1012_Phect1504, BN1012_Phect1653, BN1012_Phect1660, BN1012_Phect1689, BN1012_Phect1725, BN1012_Phect173, BN1012_Phect1746, BN1012_Phect1875, BN1012_Phect2831, BN1012_Phect2958, BN1012_Phect534, BN1012_Phect537, BN1012_Phect760.
R-S-Glutathione => R-S-Cysteinylglycine + L-Glutamate. R-S-Glutathione + H2O <=> R-S-Cysteinylglycine + L-Glutamate (R03916, EC 2.3.2.2). Catalysed by gamma-glutamyltranspeptidase / glutathione hydrolase: BN1012_Phect1070, BN1012_Phect1865, BN1012_Phect2700, BN1012_Phect45.
R-S-Cysteinylglycine => S-Substituted L-cysteine + Glycine. R-S-Cysteinylglycine + H2O <=> S-Substituted L-cysteine + Glycine (R04951, EC 3.4.11.1, 3.4.11.2). Catalysed by leucyl aminopeptidase: BN1012_Phect1688, BN1012_Phect2674; aminopeptidase N: CDO60715.1.
Glutathione <=> Cys-Gly + 5-Oxoproline (R11861, EC 4.3.2.7). Catalysed by glutathione-specific gamma-glutamylcyclotransferase: BN1012_Phect1052, BN1012_Phect2160, BN1012_Phect2414.
Glutathione => Glutathione disulfide. 2 Glutathione + ROOH <=> Glutathione disulfide + H2O + ROH (R12578, EC 1.11.1.27). Catalysed by glutaredoxin/glutathione-dependent peroxiredoxin: BN1012_Phect2227.
NADP+ => NADPH. Isocitrate + NADP+ <=> 2-Oxoglutarate + CO2 + NADPH + H+ (R00267, EC 1.1.1.42). Catalysed by isocitrate dehydrogenase: BN1012_Phect1136, BN1012_Phect274.
L-Ornithine => Putrescine. L-Ornithine <=> Putrescine + CO2 (R00670, EC 4.1.1.17). Catalysed by ornithine decarboxylase: BN1012_Phect1139.

Modules complete in this genome
Glutathione biosynthesis, glutamate => glutathione (M00118)
